superpathway of pyrimidine ribonucleotides de novo biosynthesis

Organism: Miscanthus sinensis
Source: MsinensisCyc enzyme list, placed on PMN pathways by enzyme name (computationally predicted pathway/genome database)

Identifier: PWY0-162
Synonyms: pyrimidine biosynthesis
Pathway class: Pyrimidine Ribonucleotide De Novo Biosynthesis
Part of: superpathway of pyrimidine deoxyribonucleotides de novo biosynthesis
Sub-pathways: UTP and CTP de novo biosynthesis; UMP biosynthesis I
Linked pathways: L-glutamine -> L-glutamine biosynthesis I; L-aspartate -> L-aspartate biosynthesis; CTP -> UTP and CTP dephosphorylation I -> pyrimidine deoxyribonucleotides de novo biosynthesis I
Evidence in the reference record: computational

Summary (from the reference record of this pathway):
General Background Pyrimidine and purine nucleoside triphosphates are the activated precursors of DNA and RNA. The pyrimidine deoxyribonucleoside triphosphates dCTP and dTTP are incorporated into DNA while the ribonucleoside triphosphates CTP and UTP are incorporated into RNA. In addition, their diphosphates form activated derivatives of other molecules, such as UDP-α-D-glucose, CMP-3-deoxy-β-D-manno-octulosonate and dTDP-α-D-fucopyranose, for use in biosynthesis of polysaccharides, glycoproteins and phospholipids [PMID 9576794, 12369616, 16024685, 16669783]. In addition to de novo biosynthesis, salvage pathways reutilize exogenous free bases and nucleosides and some of the resulting pyrimidine nucleotides can enter the de novo biosynthesis pathways (see pyrimidine ribonucleosides salvage I, pyrimidine nucleobases salvage I and pyrimidine deoxyribonucleosides salvage). The de novo biosynthetic pathways consume relatively large amounts of high energy phosphate and reducing power, and thus organisms prefer to use salvage pathways when possible. However, the de novo biosynthetic pathways are necessary when exogenous precursors are limiting. In order to conserve resources, the de novo pathways are regulated both by allosteric enzymes and at the gene expression level. These essential, evolutionarily conserved biosynthetic and salvage pathways are found in both prokaryotes and eukaryotes. The pyrimidine nucleotide de novo biosynthetic pathway derives in part from the central metabolic precursors oxaloacetate and D-ribose 5-phosphate. L-aspartate, a precursor of pyrimidine ribonucleotides, is derived from oxaloacetate, which is generated in the TCA cycle. About This Pathway The de novo biosynthesis of UMP appears to be one of the most ancient biochemical pathways as it is evolutionary conserved in all species. The pathway converts hydrogencarbonate, L-glutamine, L-aspartate and 5-phospho-α-D-ribose 1-diphosphate (PRPP) to UMP (UMP), a pyrimidine nucleotide that can be subsequently converted to all other pyrimidine nucleotides. The enzyme UMP kinase catalyzes the phosphorylation of UMP to form UDP. The eukaryotic enzyme also catalyzes the phosphorylation of CMP to CDP, and was thus named UMP/CMP kinase [PMID 15604701]. The penultimate enzyme in this pathway, nucleoside diphosphate kinase (NDK), catalyzes a reaction in which the terminal phosphate of a nucleoside triphosphate is transferred to a nucleoside diphosphate - in this case, the transfer of a phosphate from the purine ATP to the pyrimidine UDP, forming UTP. The enzyme has a broad substrate specificity, and is involved in the biosynthesis of several nucleoside-triphosphates, including formation of CTP from CDP. Interconversion between thymidine and cytidine nucleotides is possible only at the level of nucleoside triphosphates, by the glutamine (or ammonia)-dependent enzyme CTP synthase.

Steps:
[UMP biosynthesis I]
1. 2 ATP + L-glutamine + hydrogen carbonate + H2O => L-glutamate + carbamoyl phosphate + 2 ADP + phosphate + 2 H+ (EC 6.3.5.5; CARBPSYN-RXN)
   enzyme: carbamoyl phosphate synthetase, encoded by Misin07G461900, Misin06G168300, Misin08G257500, Misin05G171800, Misin08G275100, Misin17G121000
2. L-aspartate + carbamoyl phosphate => H+ + N-carbamoyl-L-aspartate + phosphate (EC 2.1.3.2; ASPCARBTRANS-RXN)
   enzyme: aspartate carbamoyltransferase, encoded by Misin07G150600, Misin13G072100
3. H+ + N-carbamoyl-L-aspartate => (S)-dihydroorotate + H2O (EC 3.5.2.3; DIHYDROOROT-RXN)
   enzyme: dihydroorotase, encoded by Misin05G268600, Misin06G261100
4. an electron-transfer quinone + (S)-dihydroorotate [in] => an electron-transfer quinol + orotate [in] (EC 1.3.5.2; DIHYDROOROTATE-DEHYDROGENASE-RXN; location: inner membrane (sensu Gram-negative Bacteria))
   enzyme: dihydroorotate dehydrogenase, encoded by Misin12G274300, Misin11G251500
5. 5-phospho-α-D-ribose 1-diphosphate + orotate => orotidine 5'-phosphate + diphosphate (EC 2.4.2.10; OROPRIBTRANS-RXN)
   enzyme: orotate phosphoribosyltransferase, encoded by Misin11G042300, Misin06G399500, Misin05G391100, Misin05G391200, Misin13G073800, Misin06G399600
6. orotidine 5'-phosphate + H+ => UMP + CO2 (EC 4.1.1.23; OROTPDECARB-RXN)
   enzyme: orotidine-5'-phosphate decarboxylase, encoded by Misin11G042300, Misin06G399500, Misin05G391100, Misin05G391200, Misin13G073800, Misin06G399600
[UTP and CTP de novo biosynthesis]
7. ATP + UMP => ADP + UDP (EC 2.7.4.22, 2.7.4.14; RXN-12002)
   enzyme: UMP kinase, encoded by Misin07G215300, Misin12G004300, Misin07G511300, Misin05G382900, Misin08G290400, Misin12G067500, Misin13G195700, Misin06G388800, Misin18G001100, Misin18G002200, Misin11G004500
8. ATP + UDP => ADP + UTP (EC 2.7.4.6; UDPKIN-RXN)
   no enzyme is linked to this step in the database
9. ATP + UTP + L-glutamine + H2O => 2 H+ + ADP + phosphate + CTP + L-glutamate (EC 6.3.4.2; CTPSYN-RXN)
   enzyme: CTP synthetase, encoded by Misin16G241600, Misin06G023100, Misin06G203900, Misin15G133600, Misin07G171300, Misin15G078600, Misin15G055600, Misin05G191200, Misin15G133700, Misin05G021300, Misin08G000800, Misin05G230900, Misin14G125400, Misin17G249200

Genes (43): Misin07G461900, Misin06G168300, Misin08G257500, Misin05G171800, Misin08G275100, Misin17G121000, Misin07G150600, Misin13G072100, Misin05G268600, Misin06G261100, Misin12G274300, Misin11G251500, Misin11G042300, Misin06G399500, Misin05G391100, Misin05G391200, Misin13G073800, Misin06G399600, Misin07G215300, Misin12G004300, Misin07G511300, Misin05G382900, Misin08G290400, Misin12G067500, Misin13G195700, Misin06G388800, Misin18G001100, Misin18G002200, Misin11G004500, Misin16G241600, Misin06G023100, Misin06G203900, Misin15G133600, Misin07G171300, Misin15G078600, Misin15G055600, Misin05G191200, Misin15G133700, Misin05G021300, Misin08G000800, Misin05G230900, Misin14G125400, Misin17G249200
